Alpha-ribazole biosynthesis in Candidatus Weimeria bifida

Class: Nucleoside biosynthesis. Proteins placed by automatic annotation (unreviewed entries).

Sub-pathway: alpha-ribazole from 5,6-dimethylbenzimidazole
Step 1 of 2: nicotinate-nucleotide--dimethylbenzimidazole phosphoribosyltransferase (EC 2.4.2.21). Genes: FRC54_00790 (A0A6N7IX05)
  5,6-dimethylbenzimidazole + nicotinate beta-D-ribonucleotide = alpha-ribazole 5'-phosphate + nicotinate + H(+) [RHEA:11196]
